A KEGG organism pathway
Organism: Mycolicibacterium holsaticum (Prokaryotes > Bacteria > Actinomycetota > Mycolicibacterium)
The steps and any description are KEGG's general ones. This genome's genes are matched to them by orthology.
Only part of this genome's gene assignments is listed here.

Reactions
* Propenoyl-CoA <=> 3-Hydroxypropionyl-CoA. 3-Hydroxypropionyl-CoA <=> Propenoyl-CoA + H2O (R03045, EC 4.2.1.17). Catalysed by enoyl-CoA hydratase: K3U96_05770, K3U96_08995, K3U96_14140, K3U96_17480; 3-hydroxyacyl-CoA dehydrogenase / enoyl-CoA hydratase / 3-hydroxybutyryl-CoA epimerase: K3U96_04230.
* 3-Oxopropanoate => Acetyl-CoA. 3-Oxopropanoate + CoA + NAD+ <=> Acetyl-CoA + CO2 + NADH + H+ (R00705, EC 1.2.1.18, 1.2.1.27). Catalysed by malonate-semialdehyde dehydrogenase (acetylating) / methylmalonate-semialdehyde dehydrogenase: K3U96_20850.
* 3-Oxopropanoate => Acetyl-CoA. 3-Oxopropanoate + CoA + NADP+ <=> Acetyl-CoA + CO2 + NADPH + H+ (R00706, EC 1.2.1.18). Catalysed by malonate-semialdehyde dehydrogenase (acetylating) / methylmalonate-semialdehyde dehydrogenase: K3U96_20850.
* beta-Alanine <=> 3-Oxopropanoate. beta-Alanine + 2-Oxoglutarate <=> 3-Oxopropanoate + L-Glutamate (R00908, EC 2.6.1.19). Catalysed by 4-aminobutyrate aminotransferase: K3U96_01955.
* beta-Alanine => Pantothenate. ATP + (R)-Pantoate + beta-Alanine <=> AMP + Diphosphate + Pantothenate (R02473, EC 6.3.2.1). Catalysed by pantoate--beta-alanine ligase: panC (K3U96_02865).
* L-Aspartate => beta-Alanine. L-Aspartate <=> beta-Alanine + CO2 (R00489, EC 4.1.1.11, 4.1.1.15). Catalysed by aspartate 1-decarboxylase: K3U96_02870; glutamate decarboxylase: K3U96_20460.
* 3-Aminopropanal => beta-Alanine. 3-Aminopropanal + NAD+ + H2O <=> beta-Alanine + NADH + H+ (R00904, EC 1.2.1.3). Catalysed by aldehyde dehydrogenase (NAD+): K3U96_03750, K3U96_04635, K3U96_08130, K3U96_08185, K3U96_08690, K3U96_10285, K3U96_13005, K3U96_16570, K3U96_16820, K3U96_17815, K3U96_24795, K3U96_24940, K3U96_25205, K3U96_25380, K3U96_26020, K3U96_26455.
* 4-Aminobutyraldehyde => 4-Aminobutanoate. 4-Aminobutyraldehyde + NAD+ + H2O <=> 4-Aminobutanoate + NADH + H+ (R02549, EC 1.2.1.3). Catalysed by aldehyde dehydrogenase (NAD+): K3U96_03750, K3U96_04635, K3U96_08130, K3U96_08185, K3U96_08690, K3U96_10285, K3U96_13005, K3U96_16570, K3U96_16820, K3U96_17815, K3U96_24795, K3U96_24940, K3U96_25205, K3U96_25380, K3U96_26020, K3U96_26455.

Name of this pathway: beta-Alanine metabolism - Mycolicibacterium holsaticum
KEGG pathway mhol00410
Class: Metabolism > Metabolism of other amino acids
